A KEGG organism pathway
Organism: Nonomuraea coxensis (Prokaryotes > Bacteria > Actinomycetota > Nonomuraea)
Derived from the reference map by orthology, which does not show that the pathway is active here.

Genes:
* uvrC1 (Nocox_14650): UvrABC system protein C [K02342; EC 2.7.7.7]
* dnaE1 (Nocox_15475): DNA polymerase III subunit alpha [K02337; EC 2.7.7.7]
* dnaX2 (Nocox_42125): DNA polymerase III subunit tau [K02343; EC 2.7.7.7]
* dnaX1 (Nocox_41270): DNA polymerase III subunit tau [K02341; EC 2.7.7.7]
* Nocox_10570: hypothetical protein [K02340; EC 2.7.7.7]
* dnaN1 (Nocox_00010): DNA polymerase III subunit beta [K02338; EC 2.7.7.7]
* dnaN2 (Nocox_42240): DNA polymerase III subunit beta [K02338; EC 2.7.7.7]
* dnaB (Nocox_42295): Replicative DNA helicase [K02314; EC 5.6.2.3]
* dnaG (Nocox_11210): DNA primase [K02316; EC 2.7.7.101]
* Nocox_27100: single-stranded DNA-binding protein [K03111]
* ssb1 (Nocox_32385): Single-stranded DNA-binding protein 1 [K03111]
* ssb2 (Nocox_42335): Single-stranded DNA-binding protein 2 [K03111]
* pspA5 (Nocox_30505): Phosphoserine phosphatase 1 [K22316; EC 3.1.26.4, 3.1.3.73]
* rnhB1 (Nocox_08850): Ribonuclease HII [K03470; EC 3.1.26.4]
* rnhB2 (Nocox_42000): Ribonuclease HII [K03470; EC 3.1.26.4]
* ligA1 (Nocox_12520): DNA ligase [K01972; EC 6.5.1.2]
* ligA2 (Nocox_35265): DNA ligase [K01972; EC 6.5.1.2]

The pathway described above: DNA replication - Nonomuraea coxensis
KEGG pathway ncx03030
Class: Genetic Information Processing > Replication and repair

A complex network of interacting proteins and enzymes is required for DNA replication. Generally, DNA replication follows a multistep enzymatic pathway. At the DNA replication fork, a DNA helicase (DnaB or MCM complex) precedes the DNA synthetic machinery and unwinds the duplex parental DNA in cooperation with the SSB or RPA. On the leading strand, replication occurs continuously in a 5 to 3 direction, whereas on the lagging strand, DNA replication occurs discontinuously by synthesis and joining of short Okazaki fragments. In prokaryotes, the leading strand replication apparatus consists of a DNA polymerase (pol III core), a sliding clamp (beta), and a clamp loader (gamma delta complex). The DNA primase (DnaG) is needed to form RNA primers. Normally, during replication of the lagging-strand DNA template, an RNA primer is removed either by an RNase H or by the 5 to 3 exonuclease activity of DNA pol I, and the DNA ligase joins the Okazaki fragments. In eukaryotes, three DNA polymerases (alpha, delta, and epsilon) have been identified. DNA primase forms a permanent complex with DNA polymerase alpha. PCNA and RFC function as a clamp and a clamp loader. FEN 1 and RNase H1 remove the RNA from the Okazaki fragments and DNA ligase I joins the DNA.
